Organism: Rosa multiflora
Source: RmultifloraCyc enzyme list, placed on PMN pathways by enzyme name (computationally predicted pathway/genome database)

Reaction steps:
1. 4 H2O + GTP => 3 H+ + 2 phosphate + 2,5-diamino-6-(5-phospho-D-ribosylamino)pyrimidin-4(3H)-one + formate (EC 3.5.4.25)
   enzyme: GTP cyclohydrolase II, encoded by RMU_SSC0000472.1_G000019, RMU_SC0014500.1_G000001, RMU_SC0034286.1_G000001, RMU_SC0003892.1_G000010
2. H+ + H2O + 2,5-diamino-6-(5-phospho-D-ribosylamino)pyrimidin-4(3H)-one => 5-amino-6-(5-phospho-D-ribosylamino)uracil + ammonium (EC 3.5.4.26)
   enzyme: diaminohydroxyphosphoribosylaminopyrimidine deaminase, encoded by RMU_CO8501515.1_G000001, RMU_SC0000500.1_G000006, RMU_SC0006993.1_G000006, RMU_SC0033912.1_G000005, RMU_CO8019006.1_G000001, RMU_CO8295309.1_G000001, RMU_SC0004431.1_G000009, RMU_CO8377067.1_G000001
3. 5-amino-6-(5-phospho-D-ribosylamino)uracil + NADPH + H+ => 5-amino-6-(5-phospho-D-ribitylamino)uracil + NADP+ (EC 1.1.1.193)
   enzyme: 5-amino-6-(5-phosphoribosylamino)uracil reductase, encoded by RMU_CO8480445.1_G000001, RMU_SC0024738.1_G000001, RMU_SSC0000391.1_G000018
4. 5-amino-6-(5-phospho-D-ribitylamino)uracil + H2O => 5-amino-6-(D-ribitylamino)uracil + phosphate (EC 3.1.3.104)
   enzyme: 5-amino-6-(5-phospho-D-ribitylamino)uracil phosphatase, encoded by RMU_SC0005969.1_G000034, RMU_SC0006732.1_G000012, RMU_SC0024289.1_G000004, RMU_SC0001755.1_G000053
5. D-ribulose 5-phosphate => H+ + formate + 1-deoxy-L-glycero-tetrulose 4-phosphate (EC 4.1.99.12)
   no enzyme is linked to this step in the database
6. 5-amino-6-(D-ribitylamino)uracil + 1-deoxy-L-glycero-tetrulose 4-phosphate => H+ + 6,7-dimethyl-8-(1-D-ribityl)lumazine + phosphate + 2 H2O (EC 2.5.1.78)
   enzyme: 6,7-dimethyl-8-ribityllumazine synthase, encoded by RMU_SC0028043.1_G000001
   follows step 4
7. H+ + 2 6,7-dimethyl-8-(1-D-ribityl)lumazine => 5-amino-6-(D-ribitylamino)uracil + riboflavin (EC 2.5.1.9)
   enzyme: riboflavin synthase, encoded by RMU_SC0000616.1_G000009, RMU_CO8217730.1_G000001, RMU_SC0004618.1_G000003
8. ATP + riboflavin => FMN + ADP + H+ (EC 2.7.1.26)
   enzyme: riboflavin kinase, encoded by RMU_SC0000999.1_G000022, RMU_SC0001171.1_G000027, RMU_SC0008991.1_G000002, RMU_SC0008991.1_G000013, RMU_SC0008991.1_G000014, RMU_SC0003884.1_G000006
9. FMN + ATP + H+ <=> FAD + diphosphate (EC 2.7.7.2)
   enzyme: FMN adenylyltransferase, encoded by RMU_SC0001753.1_G000006, RMU_SC0002383.1_G000006, RMU_CO8227451.1_G000001, RMU_SC0011539.1_G000002

Genes (33): RMU_SSC0000472.1_G000019, RMU_SC0014500.1_G000001, RMU_SC0034286.1_G000001, RMU_SC0003892.1_G000010, RMU_CO8501515.1_G000001, RMU_SC0000500.1_G000006, RMU_SC0006993.1_G000006, RMU_SC0033912.1_G000005, RMU_CO8019006.1_G000001, RMU_CO8295309.1_G000001, RMU_SC0004431.1_G000009, RMU_CO8377067.1_G000001, RMU_CO8480445.1_G000001, RMU_SC0024738.1_G000001, RMU_SSC0000391.1_G000018, RMU_SC0005969.1_G000034, RMU_SC0006732.1_G000012, RMU_SC0024289.1_G000004, RMU_SC0001755.1_G000053, RMU_SC0028043.1_G000001, RMU_SC0000616.1_G000009, RMU_CO8217730.1_G000001, RMU_SC0004618.1_G000003, RMU_SC0000999.1_G000022, RMU_SC0001171.1_G000027, RMU_SC0008991.1_G000002, RMU_SC0008991.1_G000013, RMU_SC0008991.1_G000014, RMU_SC0003884.1_G000006, RMU_SC0001753.1_G000006, RMU_SC0002383.1_G000006, RMU_CO8227451.1_G000001, RMU_SC0011539.1_G000002

Pathway name: flavin biosynthesis I (bacteria and plants)

Identifier: RIBOSYN2-PWY
Synonyms: riboflavin, FMN and FAD biosynthesis; vitamin B2 biosynthesis
Pathway class: Flavin Biosynthesis
Evidence in the reference record: experimental

Summary (from the reference record of this pathway):
General background: Riboflavin (vitamin B2) is produced exclusively in microorganisms and plants and has to be taken up by humans through their diet. In addition, a large amount of riboflavin is manufactured biotechnically to satisfy the need for this vitamin in human and animal nutrition and as a food colorant [PMID 16010344]. Riboflavin is the precursor for the flavocoenzymes FMN and FAD which constitute essential cofactors in crucial life processes in all organisms such as electron transport, photosynthesis, fatty acid oxidation and vitamin metabolism [PMID 16183635]. About the pathway: The biosynthesis of riboflavin is fed by two branches and is built from one molecule of GTP and two molecules of ribulose 5-phosphate. The first committed step in the pathway is catalyzed by GTP cyclohydrolase II which is a bifunctional enzyme also expressing 3,4-dihydroxy-2-butanone 4-phosphate synthase activity. Therefore the enzyme catalyzes the first steps in both branches, i.e. the formation of the pyrimidine and of the carbohydrate from GTP and ribulose-5-phosphate, respectively [PMID 7642114] [PMID 10783978]. The deamination of the reaction product 2,5-diamino-6-ribosylamino-4(3H)-pyrimidinone 5'-phosphate to form 5-amino-6-ribosylamino-2,4(1H,3H)-pyrimidinedione 5'-phosphate is carried out by diaminohydroxyphosphoribosylaminopyrimidine deaminase which activity has been demonstrated in Arabidopsis thaliana [PMID 15208317]. The further metabolization to 5-amino-6-ribitylamino-2,4(1H,3H)-pyrimidinedione occurs by the consecutive action of a reductase and a phosphatase which both have not yet been identified in Arabidopsis. The condensation of that pyrimidine derivative with 3,4-dihydroxy-2-butanone-4-phosphate (from the ribulose 5-phosphate branch) to afford 6,7-dimethyl-8-ribityllumazine is carried out by 6,7-dimethyl-8-ribityllumazine (DMRL) synthase [PMID 10419541], an enzyme with a complex structure of 60 identical 16.5-kDa subunits [PMID 10595538]. The following dismutation of 6,7-dimethyl-8-ribityllumazine to form riboflavin is catalyzed by riboflavin synthase. The dismutation side-product 5-amino-6-ribitylamino-2,4(1H,3H)-pyrimidinedione is than recycled and fed back to the riboflavin biosynthetic route [PMID 15927885]. Beyond the scope of riboflavin biosynthesis the formation of the flavocoenzymes FMN and FAD is catalyzed by two phosphotransferases, i.e. riboflavin kinase and FMN adenylyltransferase, respectively. The former enzyme has been identified and characterized in Arabidopsis actually demonstrating the bifunctional nature of the enzyme as riboflavin synthase/FMN hydrolase [PMID 16183635].
